Phospholipid metabolism in Sphingomonas zeae

Class: Lipid metabolism. Proteins placed by automatic annotation (unreviewed entries).

Member: acyl phosphate:glycerol-3-phosphate acyltransferase (EC 2.3.1.275). Genes: plsY (HP438_17660, A0A7Y6B7T7)
  an acyl phosphate + sn-glycerol 3-phosphate = a 1-acyl-sn-glycero-3-phosphate + phosphate [RHEA:34075]
Member: phosphate acyltransferase (EC 2.3.1.274). Genes: plsX (HP438_09880, A0A7Y6EFF1)
  a fatty acyl-[ACP] + phosphate = an acyl phosphate + holo-[ACP] [RHEA:42292]
